Organism: Polaromonas vacuolata. Proteins placed by automatic annotation (unreviewed entries).

Sub-pathway: succinyl-CoA from propanoyl-CoA
Step 1 of 3: propionyl-CoA carboxylase (EC 6.4.1.3). Genes: accA1_1 (HC248_02398, A0A6H2HB28)
  propanoyl-CoA + hydrogencarbonate + ATP = (S)-methylmalonyl-CoA + ADP + phosphate + H(+) [RHEA:23720]

Pathway: propanoyl-CoA degradation (metabolic intermediate metabolism) in Polaromonas vacuolata.
